One subsystem of Limnobacter_thiooxidans (zimmermann-kogadeeva-group/Practical_Metabolic_modelling), a genome-scale metabolic model of Limnobacter thiooxidans: 115 reactions and 102 genes.
The model file names no subsystems; reactions are grouped by the subsystem or pathway that their identifiers have in BiGG, VMH, KEGG or MetaCyc, so a group may be only a fragment of its pathway.

1. 4-amino-4-deoxychorismate synthase, EC 2.6.1.85
   Chorismate + L-Glutamine → 4-amino-4-deoxychorismate + L-Glutamate  (cytosol)
   Genes: contig_1_2186 or contig_1_2405
   Rhea 11672, 11673; KEGG R01716; MetaNetX MNXR95440

2. 4-aminobenzoate synthase, EC 4.1.3.38
   4-amino-4-deoxychorismate → 4-Aminobenzoate + H+ + Pyruvate  (cytosol)
   Genes: contig_1_2186
   Rhea 16201, 16202; KEGG R05553; MetaNetX MNXR95436

3. Dihydropteroate synthase, EC 2.5.1.15
   4-Aminobenzoate + 6-hydroxymethyl-dihydropterin pyrophosphate → Dihydropteroate + Diphosphate  (cytosol)
   Genes: contig_1_699
   Rhea 19949, 19950; KEGG R03067; MetaNetX MNXR140085

4. Dihydrofolate synthase, EC 6.3.2.12, 6.3.2.17
   ATP + Dihydropteroate + L-Glutamate → ADP + 7,8-Dihydrofolate + H+ + Phosphate  (cytosol)
   Genes: contig_1_1346
   Rhea 23584, 23585; KEGG R02237; MetaNetX MNXR140043

5. Dihydrofolate reductase, EC 1.5.1.3
   7,8-Dihydrofolate + H+ + NADPH ⇌ NADP+ + 5,6,7,8-Tetrahydrofolate  (cytosol)
   Genes: contig_1_1244
   Rhea 15009, 15010; KEGG R00939; MetaNetX MNXR97401

6. 1-deoxy-D-xylulose 5-phosphate synthase, EC 2.2.1.7
   Glyceraldehyde 3-phosphate + H+ + Pyruvate → CO2 + 1-deoxy-D-xylulose 5-phosphate  (cytosol)
   Genes: contig_1_1997
   Rhea 12605, 12606; KEGG R05636; MetaNetX MNXR97831

7. 1-deoxy-D-xylulose reductoisomerase, EC 1.1.1.267
   1-deoxy-D-xylulose 5-phosphate + H+ + NADPH → 2-C-methyl-D-erythritol 4-phosphate + NADP+  (cytosol)
   Genes: contig_1_1490
   Rhea 13717, 13718; KEGG R05688; MetaNetX MNXR97830

8. 2-C-methyl-D-erythritol 4-phosphate cytidylyltransferase, EC 2.7.7.60
   2-C-methyl-D-erythritol 4-phosphate + CTP + H+ → 4-(cytidine 5'-diphospho)-2-C-methyl-D-erythritol + Diphosphate  (cytosol)
   Genes: contig_1_1685
   Rhea 13429, 13430; KEGG R05633; MetaNetX MNXR96807

9. 4-(cytidine 5'-diphospho)-2-C-methyl-D-erythritol kinase, EC 2.7.1.148
   4-(cytidine 5'-diphospho)-2-C-methyl-D-erythritol + ATP → 2-phospho-4-(cytidine 5'-diphospho)-2-C-methyl-D-erythritol + ADP + H+  (cytosol)
   Genes: contig_1_2527
   Rhea 18437, 18438; KEGG R05634; MetaNetX MNXR96558

10. 2-C-methyl-D-erythritol 2,4-cyclodiphosphate synthase, EC 4.6.1.12
   2-phospho-4-(cytidine 5'-diphospho)-2-C-methyl-D-erythritol → 2-C-methyl-D-erythritol 2,4-cyclodiphosphate + CMP  (cytosol)
   Genes: contig_1_1684
   Rhea 23864, 23865; KEGG R05637; MetaNetX MNXR101424

11. 2C-methyl-D-erythritol 2,4 cyclodiphosphate dehydratase
   2-C-methyl-D-erythritol 2,4-cyclodiphosphate + NADH → 1-hydroxy-2-methyl-2-(E)-butenyl 4-diphosphate + H2O + NAD+  (cytosol)
   Genes: contig_1_1324
   MetaNetX MNXR101448

12. 1-hydroxy-2-methyl-2-(E)-butenyl 4-diphosphate reductase (dmpp), EC 1.17.1.2
   1-hydroxy-2-methyl-2-(E)-butenyl 4-diphosphate + H+ + NADH → Dimethylallyl diphosphate + H2O + NAD+  (cytosol)
   Genes: contig_1_1967 or contig_1_2033
   MetaNetX MNXR97524

13. Dimethylallyltranstransferase, EC 2.5.1.1
   Dimethylallyl diphosphate + Isopentenyl diphosphate → Geranyl diphosphate + Diphosphate  (cytosol)
   Genes: contig_1_1998
   Rhea 22408, 22409; KEGG R01658; MetaNetX MNXR97512

14. Geranyltranstransferase, EC 2.5.1.10
   Geranyl diphosphate + Isopentenyl diphosphate → Farnesyl diphosphate + Diphosphate  (cytosol)
   Genes: contig_1_1998
   Rhea 19361, 19362; KEGG R02003; MetaNetX MNXR99634

15. Heme O synthase, EC 2.5.1.-
   Farnesyl diphosphate + H2O + Protoheme → Heme O C49H56FeN4O5 + Diphosphate  (cytosol)
   Genes: contig_1_2662
   Rhea 28070, 28071; KEGG R07411; MetaNetX MNXR100596

16. Octaprenyl pyrophosphate synthase, EC 2.5.1.90
   Farnesyl diphosphate + 5 Isopentenyl diphosphate → All-trans-Octaprenyl diphosphate + 5 Diphosphate  (cytosol)
   Genes: contig_1_2359
   Rhea 27798, 27799; KEGG R09248; MetaNetX MNXR102153

17. Hydroxybenzoate octaprenyltransferase, EC 2.5.1.39
   4-Hydroxybenzoate + All-trans-Octaprenyl diphosphate → 3-Octaprenyl-4-hydroxybenzoate + Diphosphate  (cytosol)
   Genes: contig_1_2019
   Rhea 27782, 27783; KEGG R05615; MetaNetX MNXR100566

18. Octaprenyl-hydroxybenzoate decarboxylase, EC 4.1.1.98
   3-Octaprenyl-4-hydroxybenzoate + H+ → 2-Octaprenylphenol + CO2  (cytosol)
   Genes: contig_1_2191 or contig_1_2472 or (contig_1_2191 and contig_1_2472)
   Rhea 27778, 27779; KEGG R04986; MetaNetX MNXR102201

19. 2-Octaprenylphenol hydroxylase
   2-Octaprenylphenol + 0.5 O2 → 2-Octaprenyl-6-hydroxyphenol  (cytosol)
   Genes: contig_1_671
   MetaNetX MNXR102203

20. Undecaprenyl diphosphate synthase, EC 2.5.1.31
   Farnesyl diphosphate + 8 Isopentenyl diphosphate + H+ → 8 Diphosphate + Undecaprenyl diphosphate  (cytosol)
   Genes: contig_1_1492
   MetaNetX MNXR105043

21. 1-hydroxy-2-methyl-2-(E)-butenyl 4-diphosphate reductase (ipdp), EC 1.17.1.2
   1-hydroxy-2-methyl-2-(E)-butenyl 4-diphosphate + H+ + NADH → H2O + Isopentenyl diphosphate + NAD+  (cytosol)
   Genes: contig_1_1967 or contig_1_2033
   MetaNetX MNXR100874

22. Pyridoxine 5'-phosphate synthase
   1-deoxy-D-xylulose 5-phosphate + NAD+ + O-Phospho-4-hydroxy-L-threonine → CO2 + 2 H2O + H+ + NADH + Pyridoxine 5'-phosphate + Phosphate  (cytosol)
   Genes: contig_1_1425 or contig_1_2221 or (contig_1_1425 and contig_1_2221)
   MetaNetX MNXR102439

23. Pyridoxine 5'-phosphate oxidase, EC 1.4.3.5
   O2 + Pyridoxine 5'-phosphate → Hydrogen peroxide + Pyridoxal 5'-phosphate  (cytosol)
   Genes: contig_1_1000 or contig_1_2299
   Rhea 15149, 15150; KEGG R00278; MetaNetX MNXR102438

24. D-alanine transaminase
   D-Alanine + Pyridoxal 5'-phosphate → Pyridoxamine 5'-phosphate + Pyruvate  (cytosol)
   Genes: contig_1_2178
   Rhea 28562, 28563; KEGG R01147; MetaNetX MNXR95697

25. Pyridoxamine 5'-phosphate oxidase, EC 1.4.3.5
   H2O + O2 + Pyridoxamine 5'-phosphate → Hydrogen peroxide + Ammonium + Pyridoxal 5'-phosphate  (cytosol)
   Genes: contig_1_1000 or contig_1_2299
   Rhea 15817, 15818; KEGG R00277; MetaNetX MNXR103355

26. Alanine transaminase
   L-Alanine + Pyridoxal 5'-phosphate → Pyridoxamine 5'-phosphate + Pyruvate  (cytosol)
   Genes: contig_1_2178
   Rhea 30023, 30024; MetaNetX MNXR95699

27. Pyridoxal 5-phosphate synthase, EC 4.3.3.6
   Glyceraldehyde 3-phosphate + L-Glutamine + D-Ribulose 5-phosphate ⇌ L-Glutamate + 3 H2O + H+ + Phosphate + Pyridoxal 5'-phosphate  (cytosol)
   KEGG R07456; MetaNetX MNXR103369

28. Gamma-glutamylcysteine synthetase, EC 6.3.2.2
   ATP + L-Cysteine + L-Glutamate → ADP + Gamma-L-Glutamyl-L-cysteine + H+ + Phosphate  (cytosol)
   Rhea 13285, 13286; KEGG R00894; MetaNetX MNXR100074

29. Glutathione synthetase, EC 6.3.2.3
   ATP + Gamma-L-Glutamyl-L-cysteine + Glycine → ADP + Reduced glutathione + H+ + Phosphate  (cytosol)
   Genes: contig_1_185
   Rhea 13557, 13558; KEGG R00497; MetaNetX MNXR100450

30. Formaldehyde glutathione ligase (spontaneous), EC 4.4.1.22
   Formaldehyde + Reduced glutathione ⇌ Hydroxymethylglutathione  (cytosol)
   Genes: none (spontaneous)
   Rhea 22488, 22489; KEGG R06982; MetaNetX MNXR99239

31. Formaldehyde dehydrogenase, EC 1.1.1.284
   Hydroxymethylglutathione + NAD+ ⇌ S-Formylglutathione + H+ + NADH  (cytosol)
   Genes: contig_1_2054
   Rhea 19985, 19986; KEGG R06983; MetaNetX MNXR99237

32. S-Formylglutathione hydralase, EC 3.1.2.12
   S-Formylglutathione + H2O → Formate + Reduced glutathione + H+  (cytosol)
   Genes: contig_1_2053
   Rhea 14961, 14962; KEGG R00527; MetaNetX MNXR104357

33. Glutathione oxidoreductase, EC 1.8.1.7
   Oxidized glutathione + H+ + NADPH ⇌ 2 Reduced glutathione + NADP+  (cytosol)
   Genes: contig_1_2737
   Rhea 11740, 11741; KEGG R00115; MetaNetX MNXR100098

34. Glutamyl-tRNA synthetase, EC 6.1.1.17, 6.1.1.24
   ATP + L-Glutamate + TRNA (Glu) → AMP + L-Glutamyl-tRNA(Glu) + Diphosphate  (cytosol)
   Genes: contig_1_1061 or contig_1_476
   KEGG R05578; MetaNetX MNXR100295

35. Glutamyl-tRNA reductase, EC 1.2.1.70
   L-Glutamyl-tRNA(Glu) + H+ + NADPH → L-Glutamate 1-semialdehyde + NADP+ + TRNA (Glu)  (cytosol)
   Genes: contig_1_2468
   KEGG R04109; MetaNetX MNXR100294

36. Glutamate-1-semialdehyde aminotransferase, EC 5.4.3.8
   L-Glutamate 1-semialdehyde ⇌ 5-Amino-4-oxopentanoate  (cytosol)
   Genes: contig_1_1588 or contig_1_523
   Rhea 14265, 14266; KEGG R02272; MetaNetX MNXR99850

37. Porphobilinogen synthase, EC 4.2.1.24
   2 5-Amino-4-oxopentanoate → 2 H2O + H+ + Porphobilinogen  (cytosol)
   Genes: contig_1_344
   Rhea 24064, 24065; KEGG R00036; MetaNetX MNXR103095

38. Hydroxymethylbilane synthase, EC 2.5.1.61, 4.3.1.8
   H2O + 4 Porphobilinogen → Hydroxymethylbilane + 4 Ammonium  (cytosol)
   Genes: contig_1_1528
   Rhea 13185, 13186; KEGG R00084; MetaNetX MNXR100658

39. Uroporphyrinogen-III synthase, EC 4.2.1.75
   Hydroxymethylbilane → H2O + Uroporphyrinogen III  (cytosol)
   Genes: contig_1_2239
   Rhea 18965, 18966; KEGG R03165; MetaNetX MNXR105139

40. Uroporphyrinogen methyltransferase, EC 2.1.1.107
   2 S-Adenosyl-L-methionine + Uroporphyrinogen III → 2 S-Adenosyl-L-homocysteine + Dihydrosirohydrochlorin + H+  (cytosol)
   Genes: contig_1_1527 or contig_1_2239
   Rhea 32459, 32460; KEGG R03194; MetaNetX MNXR105137

41. Sirohydrochlorin dehydrogenase (NAD), EC 1.3.1.76
   Dihydrosirohydrochlorin + NAD+ → H+ + NADH + Sirohydrochlorin  (cytosol)
   Genes: contig_1_2239
   Rhea 15613, 15614; KEGG R03947; MetaNetX MNXR104373

42. Sirohydrochlorin ferrochelatase, EC 4.99.1.4
   Fe2+ + Sirohydrochlorin → 3 H+ + Siroheme  (cytosol)
   Genes: contig_1_2239
   Rhea 24360, 24361; KEGG R02864; MetaNetX MNXR104375

43. Uroporphyrinogen decarboxylase (uroporphyrinogen III), EC 4.1.1.37
   4 H+ + Uroporphyrinogen III → 4 CO2 + Coproporphyrinogen III  (cytosol)
   Genes: contig_1_2951
   Rhea 19865, 19866; KEGG R03197; MetaNetX MNXR105140

44. Coproporphyrinogen oxidase (O2 required), EC 1.3.3.3
   Coproporphyrinogen III + 2 H+ + O2 → 2 CO2 + 2 H2O + Protoporphyrinogen IX  (cytosol)
   Genes: contig_1_498
   Rhea 18257, 18258; KEGG R03220; MetaNetX MNXR96880

45. Protoporphyrinogen oxidase (aerobic), EC 1.3.3.4
   1.5 O2 + Protoporphyrinogen IX → 3 H2O + Protoporphyrin  (cytosol)
   Genes: contig_1_2013 or contig_1_2470 or contig_1_652
   MetaNetX MNXR103128

46. Ferrochelatase, EC 4.99.1.1
   Fe2+ + Protoporphyrin → 2 H+ + Protoheme  (cytosol)
   Genes: contig_1_1766
   Rhea 22584, 22585; KEGG R00310; MetaNetX MNXR99471

47. Oxygen Independent coproporphyrinogen-III oxidase, EC 1.3.98.3, 1.3.99.22
   2 S-Adenosyl-L-methionine + Coproporphyrinogen III → 2 CO2 + 2 5'-Deoxyadenosine + 2 L-Methionine + Protoporphyrinogen IX  (cytosol)
   Genes: contig_1_960
   Rhea 15425, 15426; KEGG R06895; MetaNetX MNXR96881

48. 5'-deoxyadenosine nuclosidase
   5'-Deoxyadenosine + H2O → 5'-deoxyribose + Adenine  (cytosol)
   Rhea 29859, 29860; MetaNetX MNXR95069

49. O-Phospho-4-hydroxy-L-threonine:2-oxoglutarate aminotransferase, EC 2.6.1.52
   L-Glutamate + 2-Oxo-3-hydroxy-4-phosphobutanoate ⇌ 2-Oxoglutarate + O-Phospho-4-hydroxy-L-threonine  (cytosol)
   Genes: contig_1_2039
   Rhea 16573, 16574; KEGG R05085; MetaNetX MNXR102169

50. Thiazole phosphate synthesis
   ATP + L-Cysteine + 1-deoxy-D-xylulose 5-phosphate + L-Tyrosine → 4-Hydroxy-benzyl alcohol + 4-Methyl-5-(2-phosphoethyl)-thiazole + L-Alanine + AMP + CO2 + H2O + H+ + Diphosphate  (cytosol)
   Genes: contig_1_1009 or contig_1_2103 or (contig_1_516 and contig_1_517) or (contig_1_1009 and contig_1_516 and contig_1_517)
   MetaNetX MNXR104858

51. Thiamine-phosphate diphosphorylase, EC 2.5.1.3
   2-Methyl-4-amino-5-hydroxymethylpyrimidine diphosphate + 4-Methyl-5-(2-phosphoethyl)-thiazole + H+ → Diphosphate + Thiamin monophosphate  (cytosol)
   Genes: contig_1_522
   Rhea 22328, 22329; KEGG R03223; MetaNetX MNXR104908

52. Thiamine-phosphate kinase, EC 2.7.4.16
   ATP + Thiamin monophosphate → ADP + Thiamine diphosphate  (cytosol)
   Genes: contig_1_2103
   Rhea 15913, 15914; KEGG R00617; MetaNetX MNXR104907

53. Thiamin pyrophosphatase, EC 3.6.1.-, 3.6.1.15
   H2O + Thiamine diphosphate → H+ + Phosphate + Thiamin monophosphate  (cytosol)
   Genes: contig_1_466 or contig_1_959
   Rhea 27998, 27999; KEGG R00615; MetaNetX MNXR104756

54. 8-amino-7-oxononanoate synthase, EC 2.3.1.47
   L-Alanine + H+ + Pimeloyl-CoA ⇌ 8-Amino-7-oxononanoate + CO2 + CoA  (cytosol)
   Genes: contig_1_492
   Rhea 20712, 20713; KEGG R03210; MetaNetX MNXR95854

55. Adenosylmethionine-8-amino-7-oxononanoate transaminase, EC 2.6.1.62
   8-Amino-7-oxononanoate + S-Adenosyl-L-methionine ⇌ S-Adenosyl-4-methylthio-2-oxobutanoate + 7,8-Diaminononanoate  (cytosol)
   Genes: contig_1_488
   Rhea 16861, 16862; KEGG R03231; MetaNetX MNXR95806

56. Dethiobiotin synthase, EC 6.3.3.3
   ATP + CO2 + 7,8-Diaminononanoate → ADP + Dethiobiotin + 3 H+ + Phosphate  (cytosol)
   Genes: contig_1_489
   Rhea 15805, 15806; KEGG R03182; MetaNetX MNXR97180

57. Biotin synthase, EC 2.8.1.6
   S-Adenosyl-L-methionine + Dethiobiotin + Sulfur → Biotin + 5'-Deoxyadenosine + H+ + L-Methionine  (cytosol)
   Genes: contig_1_487
   MetaNetX MNXR138149

58. Adenosyl cobinamide kinase, EC 2.7.1.156
   Adenosyl cobinamide + ATP → Adenosyl cobinamide phosphate + ADP + H+  (cytosol)
   Genes: contig_1_2822
   KEGG R05221; MetaNetX MNXR95465

59. S-adenosylmethione:2-demthylmenaquinole methyltransferase (menaquinone 8), EC 2.1.1.163
   2-Demethylmenaquinol 8 + S-Adenosyl-L-methionine → S-Adenosyl-L-homocysteine + H+ + Menaquinol 8  (cytosol)
   Genes: contig_1_1928 or contig_1_668
   Rhea 30063, 30064; MetaNetX MNXR95819

60. S-adenosylmethione:2-demethylmenaquinone methyltransferase
   2-Demethylmenaquinone 8 + S-Adenosyl-L-methionine → S-Adenosyl-L-homocysteine + H+ + Menaquinone 8  (cytosol)
   Genes: contig_1_1047 or contig_1_1928
   MetaNetX MNXR95823

61. L-aspartate oxidase
   L-Aspartate + Menaquinone 8 → H+ + Iminoaspartate + Menaquinol 8  (cytosol)
   Genes: contig_1_513
   Rhea 29191, 29192; MetaNetX MNXR96092

62. Quinolinate synthase, EC 2.5.1.72
   Dihydroxyacetone phosphate + Iminoaspartate → 2 H2O + Phosphate + Quinolinate  (cytosol)
   Genes: contig_1_511
   Rhea 25888, 25889; KEGG R04292; MetaNetX MNXR103400

63. Nicotinate-nucleotide diphosphorylase (carboxylating), EC 2.4.2.19
   2 H+ + 5-Phospho-alpha-D-ribose 1-diphosphate + Quinolinate → CO2 + Nicotinate D-ribonucleotide + Diphosphate  (cytosol)
   Genes: contig_1_512
   Rhea 12733, 12734; KEGG R03348; MetaNetX MNXR101980

64. 4-amino-2-methyl-5-phosphomethylpyrimidine synthetase
   5-amino-1-(5-phospho-D-ribosyl)imidazole + H2O + NAD+ → 4-Amino-2-methyl-5-phosphomethylpyrimidine + 2 Formate + 3 H+ + NADH  (cytosol)
   Genes: contig_1_506
   MetaNetX MNXR142626

65. Phosphomethylpyrimidine kinase, EC 2.7.4.7
   4-Amino-2-methyl-5-phosphomethylpyrimidine + ATP → 2-Methyl-4-amino-5-hydroxymethylpyrimidine diphosphate + ADP  (cytosol)
   Genes: contig_1_521
   MetaNetX MNXR143305

66. 2-Methyl-4-amino-5-hydroxymethylpyrimidine diphosphatase
   2-Methyl-4-amino-5-hydroxymethylpyrimidine diphosphate + H2O → 4-Amino-2-methyl-5-phosphomethylpyrimidine + H+ + Phosphate  (cytosol)
   Genes: contig_1_466
   MetaNetX MNXR142616

67. Aspartate 1-decarboxylase, EC 4.1.1.11, 4.1.1.15
   L-Aspartate + H+ → Beta-Alanine + CO2  (cytosol)
   Genes: contig_1_2132
   Rhea 19497, 19498; KEGG R00489; MetaNetX MNXR96077

68. Pantothenate synthase, EC 6.3.2.1
   Beta-Alanine + ATP + (R)-Pantoate → AMP + H+ + (R)-Pantothenate + Diphosphate  (cytosol)
   Genes: contig_1_2131
   Rhea 10912, 10913; KEGG R02473; MetaNetX MNXR102345

69. Pantothenate kinase, EC 2.7.1.33
   ATP + (R)-Pantothenate → D-4'-Phosphopantothenate + ADP + H+  (cytosol)
   Genes: contig_1_279
   Rhea 16373, 16374; KEGG R03018; MetaNetX MNXR103050

70. Phosphopantothenate-cysteine ligase, EC 6.3.2.5
   D-4'-Phosphopantothenate + CTP + L-Cysteine → N-((R)-4-Phosphopantothenoyl)-L-cysteine + CMP + H+ + Diphosphate  (cytosol)
   Genes: contig_1_1978
   Rhea 19397, 19398; KEGG R04231; MetaNetX MNXR103119

71. Phosphopantothenoylcysteine decarboxylase, EC 4.1.1.36
   N-((R)-4-Phosphopantothenoyl)-L-cysteine + H+ → CO2 + Pantetheine 4'-phosphate  (cytosol)
   Genes: contig_1_1978
   Rhea 16793, 16794; KEGG R03269; MetaNetX MNXR103098

72. Pantetheine-phosphate adenylyltransferase, EC 2.7.7.3
   ATP + H+ + Pantetheine 4'-phosphate → Dephospho-CoA + Diphosphate  (cytosol)
   Genes: contig_1_2540
   Rhea 19801, 19802; KEGG R03035; MetaNetX MNXR95892

73. Dephospho-CoA kinase, EC 2.7.1.24
   ATP + Dephospho-CoA → ADP + CoA + H+  (cytosol)
   Genes: contig_1_2363
   Rhea 18245, 18246; KEGG R00130; MetaNetX MNXR97762

74. L-aspartate oxidase
   L-Aspartate + Ubiquinone-8 → H+ + Iminoaspartate + Ubiquinol-8  (cytosol)
   Genes: contig_1_513
   Rhea 28683, 28684; MetaNetX MNXR96091

75. L-aspartate oxidase, EC 1.5.99
   L-Aspartate + Fumarate → H+ + Iminoaspartate + Succinate  (cytosol)
   Genes: contig_1_513
   Rhea 30043, 30044; MetaNetX MNXR96093

76. L-aspartate oxidase, EC 1.4.3.16
   L-Aspartate + O2 → Hydrogen peroxide + H+ + Iminoaspartate  (cytosol)
   Genes: contig_1_513
   Rhea 25876, 25877; KEGG R00481; MetaNetX MNXR96094

77. 6-carboxyhexanoate-CoA ligase, EC 6.2.1.14
   ATP + CoA + Pimelate → AMP + Pimeloyl-CoA + Diphosphate  (cytosol)
   Rhea 14781, 14782; KEGG R03209; MetaNetX MNXR96667

78. 3,4-Dihydroxy-2-butanone-4-phosphate synthase, EC 4.1.99.12
   D-Ribulose 5-phosphate → 3,4-dihydroxy-2-butanone 4-phosphate + Formate  (cytosol)
   Genes: contig_1_2106
   KEGG R07281; MetaNetX MNXR97178

79. Riboflavin synthase, EC 2.5.1.78, 2.5.1.9
   4-(1-D-Ribitylamino)-5-aminouracil + 3,4-dihydroxy-2-butanone 4-phosphate → 6,7-Dimethyl-8-(1-D-ribityl)lumazine + 2 H2O + Phosphate  (cytosol)
   Genes: contig_1_2105 or contig_1_2181
   KEGG R04457; MetaNetX MNXR97501

80. Riboflavin synthase, EC 2.5.1.9
   2 6,7-Dimethyl-8-(1-D-ribityl)lumazine → 4-(1-D-Ribitylamino)-5-aminouracil + Riboflavin C17H20N4O6  (cytosol)
   Genes: contig_1_2105 or contig_1_2181
   Rhea 20772, 20773; KEGG R00066; MetaNetX MNXR103430

81. Riboflavin kinase, EC 2.7.1.26
   ATP + Riboflavin C17H20N4O6 → ADP + FMN C17H19N4O9P + H+  (cytosol)
   Genes: contig_1_1975
   Rhea 14357, 14358; KEGG R00549; MetaNetX MNXR103429

82. FMN adenylyltransferase, EC 2.7.7.2
   ATP + FMN C17H19N4O9P + H+ → FAD + Diphosphate  (cytosol)
   Genes: contig_1_1975
   Rhea 17237, 17238; KEGG R00161; MetaNetX MNXR95501

83. FMN reductase, EC 1.5.1.-, 1.5.1.36, 1.5.1.39, 1.5.1.41, 1.5.1.42
   FMN C17H19N4O9P + H+ + NADH → Reduced FMN + NAD+  (cytosol)
   Genes: contig_1_1792
   Rhea 21620, 21621; KEGG R05705; MetaNetX MNXR99607

84. FMN reductase, EC 1.5.1.-, 1.5.1.38, 1.5.1.39
   FMN C17H19N4O9P + H+ + NADPH → Reduced FMN + NADP+  (cytosol)
   Genes: contig_1_774
   Rhea 21624, 21625; KEGG R05706; MetaNetX MNXR99597

85. 2,3-dihydroxybenzoylserine hydrolase
   2,3-dihydroxybenzoylserine + H2O → 2,3-Dihydroxybenzoate + L-Serine  (cytosol)
   MetaNetX MNXR97370

86. 1,4-dihydroxy-2-napthoyl-CoA synthase
   H+ + O-Succinylbenzoyl-CoA → 1,4-dihydroxy-2-napthoyl-CoA + H2O  (cytosol)
   MetaNetX MNXR97412

87. 1,4-dihydroxy-2-napthoyl-CoA thioesterase
   1,4-dihydroxy-2-napthoyl-CoA + H2O → CoA + 1,4-Dihydroxy-2-naphthoate + H+  (cytosol)
   Genes: contig_1_1585 or contig_1_2159
   MetaNetX MNXR97413

88. Erythrose 4-phosphate dehydrogenase, EC 1.2.1.72
   D-Erythrose 4-phosphate + H2O + NAD+ ⇌ 4-Phospho-D-erythronate + 2 H+ + NADH  (cytosol)
   Rhea 12056, 12057; KEGG R01825; MetaNetX MNXR97842

89. Erythronate 4-phosphate (4per) dehydrogenase, EC 1.1.1.290
   4-Phospho-D-erythronate + NAD+ ⇌ H+ + NADH + 2-Oxo-3-hydroxy-4-phosphobutanoate  (cytosol)
   Rhea 18829, 18830; KEGG R04210; MetaNetX MNXR102495

90. GDP diphosphokinase, EC 2.7.6.5
   ATP + GDP → AMP + H+ + Guanosine 3',5'-bis(diphosphate)  (cytosol)
   Genes: contig_1_949 or contig_1_978
   Rhea 28098, 28099; MetaNetX MNXR100088

91. Guanosine-3',5'-bis(diphosphate) 3'-diphosphatase, EC 3.1.7.2
   H2O + Guanosine 3',5'-bis(diphosphate) → GDP + Diphosphate  (cytosol)
   Genes: contig_1_949
   Rhea 14253, 14254; KEGG R00336; MetaNetX MNXR103109

92. GTP cyclohydrolase I, EC 3.5.4.16
   GTP + H2O → 2-Amino-4-hydroxy-6-(erythro-1,2,3-trihydroxypropyl)dihydropteridine triphosphate + Formate + H+  (cytosol)
   Genes: contig_1_653
   Rhea 17473, 17474; KEGG R00424; MetaNetX MNXR100453

93. Dihydroneopterin triphosphate pyrophosphatase, EC 3.6.1.67
   2-Amino-4-hydroxy-6-(erythro-1,2,3-trihydroxypropyl)dihydropteridine triphosphate + H2O → Dihydroneopterin monophosphate + H+ + Diphosphate  (cytosol)
   Genes: contig_1_2353 or contig_1_2365 or contig_1_2884 or contig_1_392 or contig_1_475
   Rhea 25302, 25303; KEGG R04638; MetaNetX MNXR97680

94. Dihydroneopterin monophosphate dephosphorylase, EC 3.6.1.-
   Dihydroneopterin monophosphate + H2O → Dihydroneopterin + Phosphate  (cytosol)
   Genes: contig_1_2353 or contig_1_2884 or contig_1_475
   Rhea 25306, 25307; KEGG R04621; MetaNetX MNXR126238

95. Dihydroneopterin aldolase reversible, EC 4.1.2.25
   Dihydroneopterin ⇌ 6-hydroxymethyl dihydropterin + Glycolaldehyde  (cytosol)
   Rhea 10540, 10541; KEGG R03504; MetaNetX MNXR125603

96. GTP cyclohydrolase II (25drapp), EC 3.5.4.25
   GTP + 3 H2O → 2,5-Diamino-6-(ribosylamino)-4-(3H)-pyrimidinone 5'-phosphate + Formate + 2 H+ + Diphosphate  (cytosol)
   Genes: contig_1_2106
   Rhea 23704, 23705; KEGG R00425; MetaNetX MNXR100455

97. Diaminohydroxyphosphoribosylaminopryrimidine deaminase (25drapp), EC 3.5.4.26
   2,5-Diamino-6-(ribosylamino)-4-(3H)-pyrimidinone 5'-phosphate + H2O + H+ → 5-Amino-6-(5'-phosphoribosylamino)uracil + Ammonium  (cytosol)
   Genes: contig_1_2180
   Rhea 21868, 21869; KEGG R03459; MetaNetX MNXR97435

98. 5-amino-6-(5-phosphoribosylamino)uracil reductase, EC 1.1.1.193
   5-Amino-6-(5'-phosphoribosylamino)uracil + H+ + NADPH → 5-Amino-6-(5'-phosphoribitylamino)uracil + NADP+  (cytosol)
   Genes: contig_1_2180
   Rhea 17845, 17846; KEGG R03458; MetaNetX MNXR95898

99. Pyrimidine phosphatase, EC 3.1.3.-, 3.1.3.104
   5-Amino-6-(5'-phosphoribitylamino)uracil + H2O → 4-(1-D-Ribitylamino)-5-aminouracil + Phosphate  (cytosol)
   Genes: contig_1_2105 or contig_1_2715
   Rhea 25197, 25198; KEGG R07280; MetaNetX MNXR96145

100. GTP diphosphokinase, EC 2.7.6.5
   ATP + GTP → AMP + Guanosine 3'-diphosphate 5'-triphosphate + H+  (cytosol)
   Genes: contig_1_978
   Rhea 22088, 22089; KEGG R00429; MetaNetX MNXR100457

101. Guanosine 3'-diphosphate 5'-triphosphate 3'-diphosphatase, EC 3.1.7.2
   Guanosine 3'-diphosphate 5'-triphosphate + H2O → GTP + Diphosphate  (cytosol)
   Genes: contig_1_949
   Rhea 33055, 33056; MetaNetX MNXR100094

102. Guanosine-5'-triphosphate,3'-diphosphate diphosphatase, EC 3.6.1.11, 3.6.1.40
   Guanosine 3'-diphosphate 5'-triphosphate + H2O → H+ + Phosphate + Guanosine 3',5'-bis(diphosphate)  (cytosol)
   Genes: contig_1_976
   Rhea 13073, 13074; KEGG R03409; MetaNetX MNXR100099

103. Hydroxymethylpyrimidine kinase (ATP), EC 2.7.1.49
   4-Amino-5-hydroxymethyl-2-methylpyrimidine + ATP → 4-Amino-2-methyl-5-phosphomethylpyrimidine + ADP + H+  (cytosol)
   Genes: contig_1_521
   MetaNetX MNXR143164

104. L threonine kinase, EC 2.7.1.177
   ATP + L-Threonine → ADP + H+ + L-Threonine O-3-phosphate  (cytosol)
   Genes: contig_1_1607 or contig_1_200
   Rhea 33707, 33708; KEGG R06531; MetaNetX MNXR101251

105. 3-methyl-2-oxobutanoate hydroxymethyltransferase, EC 2.1.2.11
   3-Methyl-2-oxobutanoate + H2O + 5,10-Methylenetetrahydrofolate → 2-Dehydropantoate + 5,6,7,8-Tetrahydrofolate  (cytosol)
   Genes: contig_1_2130
   Rhea 11824, 11825; KEGG R01226; MetaNetX MNXR101702

106. 2-dehydropantoate 2-reductase, EC 1.1.1.169
   2-Dehydropantoate + H+ + NADPH → NADP+ + (R)-Pantoate  (cytosol)
   Genes: contig_1_1119
   Rhea 16233, 16234; KEGG R02472; MetaNetX MNXR97779

107. NAD diphosphatase, EC 3.6.1.22, 3.6.1.9
   H2O + NAD+ → AMP + 2 H+ + NMN  (cytosol)
   Genes: contig_1_1501
   Rhea 11800, 11801; KEGG R00103; MetaNetX MNXR101861

108. Nicotinamide-nucleotide adenylyltransferase, EC 2.7.7.1, 2.7.7.18
   ATP + H+ + NMN → NAD+ + Diphosphate  (cytosol)
   Genes: contig_1_497
   Rhea 21360, 21361; KEGG R00137; MetaNetX MNXR95841

109. Nicotinamide-nucleotide amidase, EC 3.5.1.42
   H2O + NMN → Ammonium + Nicotinate D-ribonucleotide  (cytosol)
   Genes: contig_1_2101
   Rhea 12400, 12401; KEGG R02322; MetaNetX MNXR101969

110. NAD kinase, EC 2.7.1.23
   ATP + NAD+ → ADP + H+ + NADP+  (cytosol)
   Genes: contig_1_1768
   Rhea 18629, 18630; KEGG R00104; MetaNetX MNXR101882

111. NAD nucleosidase, EC 3.2.2.5, 3.2.2.6, 3.5.1.-
   H2O + NAD+ → ADPribose + H+ + Nicotinamide  (cytosol)
   Rhea 16301, 16302; KEGG R00102; MetaNetX MNXR101888

112. Nicotinamidase, EC 3.5.1.19
   H2O + Nicotinamide → Nicotinate + Ammonium  (cytosol)
   Rhea 14545, 14546; KEGG R01268; MetaNetX MNXR101977

113. NAD synthase (nh3), EC 6.3.1.5, 6.3.5.1
   ATP + Deamino-NAD+ + Ammonium → AMP + H+ + NAD+ + Diphosphate  (cytosol)
   Genes: contig_1_1523
   Rhea 21188, 21189; KEGG R00189; MetaNetX MNXR101897

114. Nmn hydrolysis, EC 3.1.3.-, 3.1.3.5
   H2O + NMN → Phosphate + N Ribosylnicotinamide  (extracellular space)
   Genes: contig_1_537
   Rhea 30815, 30816; KEGG R02323; MetaNetX MNXR101970

115. Tyrosine lyase, EC 4.1.99.19
   S-Adenosyl-L-methionine + NADPH + L-Tyrosine → P-Cresol + 5'-Deoxyadenosine + Dehydroglycine + H+ + L-Methionine + NADP+  (cytosol)
   Genes: contig_1_516
   Rhea 26361, 26362; MetaNetX MNXR104993

Genes: contig_1_466, contig_1_2186, contig_1_2405, contig_1_2822, contig_1_2178, contig_1_488, contig_1_1928, contig_1_668, contig_1_1047, contig_1_506, contig_1_492, contig_1_2180, contig_1_2132, contig_1_513, contig_1_487, contig_1_2527, contig_1_498, contig_1_960, contig_1_2106, contig_1_489, contig_1_1244, contig_1_1346, contig_1_1585, contig_1_2159, contig_1_699, contig_1_1998, contig_1_1967, contig_1_2033, contig_1_2353, contig_1_2884, contig_1_475, contig_1_2365, contig_1_392, contig_1_2363, contig_1_1119, contig_1_1490, contig_1_1997, contig_1_2054, contig_1_1766, contig_1_1975, contig_1_1792, contig_1_774, contig_1_1588, contig_1_523, contig_1_949, contig_1_978, contig_1_2468, contig_1_1061, contig_1_476, contig_1_2737, contig_1_185, contig_1_653, contig_1_976, contig_1_2019, contig_1_2662, contig_1_1528, contig_1_521, contig_1_1607, contig_1_200, contig_1_1324, contig_1_1684, contig_1_1685, contig_1_2130, contig_1_1501, contig_1_1768, contig_1_1523, contig_1_497, contig_1_2101, contig_1_537, contig_1_512, contig_1_2359, contig_1_2039, contig_1_2191, contig_1_2472, contig_1_671, contig_1_2131, contig_1_1000, contig_1_2299, contig_1_1425, contig_1_2221, contig_1_2105, contig_1_2715, contig_1_279, contig_1_344, contig_1_1978, contig_1_2013, contig_1_2470, contig_1_652, contig_1_2540, contig_1_511, contig_1_2181, contig_1_2053, contig_1_2239, contig_1_959, contig_1_1009, contig_1_2103, contig_1_516, contig_1_517, contig_1_522, contig_1_1492, contig_1_1527, contig_1_2951

Subsystem: Cofactor and Prosthetic Group Biosynthesis